A KEGG organism pathway
Organism: Xanthomonas sp. SS (Prokaryotes > Bacteria > other Gammaproteobacteria > Xanthomonas)
Projected from a reference pathway through KEGG orthologs, so not all of it need apply to this organism.

## Reaction sequence 1
Step 1: L-Serine + L-Homocysteine => L-Cystathionine. L-Serine + L-Homocysteine <=> L-Cystathionine + H2O (R01290, EC 4.2.1.22). Catalysed by cystathionine beta-synthase: cysB (HEP74_03551).
Step 2: L-Cystathionine => L-Cysteine. L-Cystathionine + H2O <=> L-Cysteine + Ammonia + 2-Oxobutanoate (R01001, EC 4.4.1.1). Catalysed by cystathionine gamma-lyase: HEP74_03550.

## Reaction sequence 2 (genes listed for only part of it)
Step 1: L-Methionine => S-Adenosyl-L-methionine. Orthophosphate + Diphosphate + S-Adenosyl-L-methionine <=> ATP + L-Methionine + H2O (R00177, EC 2.5.1.6). Catalysed by S-adenosylmethionine synthetase: metK (HEP74_03336).
Step 2: S-Adenosyl-L-methionine => S-Adenosyl-L-homocysteine. Reaction R04858. No gene is listed for this step.
Step 3: S-Adenosyl-L-homocysteine => L-Homocysteine. S-Adenosyl-L-homocysteine + H2O <=> Adenosine + L-Homocysteine (R00192, EC 3.13.2.1). Catalysed by adenosylhomocysteinase: HEP74_00728.
Step 4: L-Serine + L-Homocysteine => L-Cystathionine. Reaction R01290 (cysB), as in step 1 of reaction sequence 1.

## Reaction sequence 3 (genes listed for only part of it)
Step 1: Tetrahydrofolate <=> 5,10-Methylenetetrahydrofolate. 5,10-Methylenetetrahydrofolate + Glycine + H2O <=> Tetrahydrofolate + L-Serine (R00945, EC 2.1.2.1). Catalysed by glycine hydroxymethyltransferase: glyA (HEP74_03445).
Step 2: 5,10-Methylenetetrahydrofolate <=> 5,10-Methenyltetrahydrofolate. 5,10-Methylenetetrahydrofolate + NADP+ <=> 5,10-Methenyltetrahydrofolate + NADPH (R01220, EC 1.5.1.5). Catalysed by methylenetetrahydrofolate dehydrogenase (NADP+) / methenyltetrahydrofolate cyclohydrolase: HEP74_01982.
Step 3: 5,10-Methenyltetrahydrofolate <=> 10-Formyltetrahydrofolate. 5,10-Methenyltetrahydrofolate + H2O <=> 10-Formyltetrahydrofolate + H+ (R01655, EC 3.5.4.9). Catalysed by methylenetetrahydrofolate dehydrogenase (NADP+) / methenyltetrahydrofolate cyclohydrolase: HEP74_01982.
Step 4: 10-Formyltetrahydrofolate <=> Tetrahydrofolate. Reaction R00943. No gene is listed for this step.

## Further reactions
5-Methyltetrahydrofolate <=> Tetrahydrofolate. 5-Methyltetrahydrofolate + L-Homocysteine <=> Tetrahydrofolate + L-Methionine (R00946, EC 2.1.1.13). Catalysed by 5-methyltetrahydrofolate--homocysteine methyltransferase: HEP74_01856, HEP74_01857.
Tetrahydrofolate <=> 5,10-Methylenetetrahydrofolate. [Protein]-S8-aminomethyldihydrolipoyllysine + Tetrahydrofolate <=> Dihydrolipoylprotein + 5,10-Methylenetetrahydrofolate + Ammonia (R04125, EC 2.1.2.10). Catalysed by glycine cleavage system T protein (aminomethyltransferase): HEP74_01209.
5,10-Methylenetetrahydrofolate <=> Dihydrofolate. dUMP + 5,10-Methylenetetrahydrofolate <=> Dihydrofolate + dTMP (R02101, EC 2.1.1.45). Catalysed by thymidylate synthase: thyA (HEP74_03298).
Dihydrofolate <=> Tetrahydrofolate. Tetrahydrofolate + NAD+ <=> Dihydrofolate + NADH + H+ (R00936, EC 1.5.1.3). Catalysed by dihydrofolate reductase: HEP74_03297.
Dihydrofolate <=> Tetrahydrofolate. Tetrahydrofolate + NADP+ <=> Dihydrofolate + NADPH + H+ (R00939, EC 1.5.1.3). Catalysed by dihydrofolate reductase: HEP74_03297.
5,10-Methylenetetrahydrofolate => 5-Methyltetrahydrofolate. 5-Methyltetrahydrofolate + NAD+ <=> 5,10-Methylenetetrahydrofolate + NADH + H+ (R07168, EC 1.5.1.54). Catalysed by methylenetetrahydrofolate reductase (NADH): HEP74_00713.
5,10-Methenyltetrahydrofolate => Folinic acid. Folinic acid <=> 5,10-Methenyltetrahydrofolate + H2O (R02300, EC 2.1.2.10). Catalysed by glycine cleavage system T protein (aminomethyltransferase): HEP74_01209.
Folinic acid => 5,10-Methenyltetrahydrofolate. ATP + Folinic acid + H+ <=> ADP + Orthophosphate + 5,10-Methenyltetrahydrofolate (R02301, EC 6.3.3.2). Catalysed by 5-formyltetrahydrofolate cyclo-ligase: HEP74_00876.
5,10-Methenyltetrahydrofolate => Tetrahydrofolate. 5'-Phosphoribosylglycinamide + 5,10-Methenyltetrahydrofolate + H2O <=> 5'-Phosphoribosyl-N-formylglycinamide + Tetrahydrofolate (R04326, EC 2.1.2.2). Catalysed by phosphoribosylglycinamide formyltransferase 1: HEP74_01306.
10-Formyltetrahydrofolate => Tetrahydrofolate. 10-Formyltetrahydrofolate + H2O <=> Formate + Tetrahydrofolate (R00944, EC 3.5.1.10). Catalysed by formyltetrahydrofolate deformylase: HEP74_04020.
10-Formyltetrahydrofolate <=> Tetrahydrofolate. 10-Formyltetrahydrofolate + 5'-Phosphoribosylglycinamide <=> Tetrahydrofolate + 5'-Phosphoribosyl-N-formylglycinamide (R04325, EC 2.1.2.2). Catalysed by phosphoribosylglycinamide formyltransferase 1: HEP74_01306.
10-Formyltetrahydrofolate <=> Tetrahydrofolate. 10-Formyltetrahydrofolate + 1-(5'-Phosphoribosyl)-5-amino-4-imidazolecarboxamide <=> Tetrahydrofolate + 1-(5'-Phosphoribosyl)-5-formamido-4-imidazolecarboxamide (R04560, EC 2.1.2.3). Catalysed by phosphoribosylaminoimidazolecarboxamide formyltransferase / IMP cyclohydrolase: HEP74_03791.
L-Homocysteine => L-Methionine. S-Methyl-L-methionine + L-Homocysteine <=> 2 L-Methionine (R11063, EC 2.1.1.10). Catalysed by homocysteine S-methyltransferase: HEP74_02717.
Folate => Tetrahydrofolate. Tetrahydrofolate + 2 NAD+ <=> Folate + 2 NADH + 2 H+ (R00937, EC 1.5.1.3). Catalysed by dihydrofolate reductase: HEP74_03297.
Folate => Tetrahydrofolate. Tetrahydrofolate + 2 NADP+ <=> Folate + 2 NADPH + 2 H+ (R00940, EC 1.5.1.3). Catalysed by dihydrofolate reductase: HEP74_03297.
Folate <=> Dihydrofolate. Dihydrofolate + NAD+ <=> Folate + NADH + H+ (R02235, EC 1.5.1.3). Catalysed by dihydrofolate reductase: HEP74_03297.
Folate <=> Dihydrofolate. Dihydrofolate + NADP+ <=> Folate + NADPH + H+ (R02236, EC 1.5.1.3). Catalysed by dihydrofolate reductase: HEP74_03297.

## Other genes on the map
HEP74_02949: glycine dehydrogenase (aminomethyl-transferring) [K00281; EC 1.4.4.2]
HEP74_01832: dihydrolipoyl dehydrogenase [K00382; EC 1.8.1.4]
lpdA (HEP74_03614): dihydrolipoamide dehydrogenase [K00382; EC 1.8.1.4]
HEP74_01210: glycine cleavage system protein H [K02437]

Name of this pathway: One carbon pool by folate - Xanthomonas sp. SS
KEGG pathway xas00670
Class: Metabolism > Metabolism of cofactors and vitamins

## Modules complete in this genome
Tetrahydrofolate biosynthesis, GTP => THF (M00126)
Cysteine biosynthesis, homocysteine + serine => cysteine (M00338)
Glycine cleavage system (M00621)
